Organism: Rattus norvegicus (translated from human by orthology)
Evidence: text mining, prediction, high-throughput screens or automatic expansion of pathway diagrams; not curated as such by hand

Text-mined or predicted regulation:
E2f4 regulates transcription of [this gene product] [HTRIdb, PAZAR, DoRothEA confidence D; PMID 17531812]
Tp53 (Cellular tumor antigen p53) induces transcription of [this gene product] [ExTRI, PAZAR, ReMap, DoRothEA confidence B; PMID 17584785]
Transcription factors without a cited paper, each regulates transcription of [this gene product]: A0A0G2JXN7, A0A0G2K331, A0A0G2K7Q3, A0A8I5ZMT2, A0A8I5ZW83, A0A8I5ZY95, A0A8I6AKC1, A0A8I6GBK7, A6HB98, A6HC66, A6HIJ2, A6HJ62, A6HL66, A6HRJ3, A6HTZ6, A6I0N3, A6IHA5, A6ILF7, A6IUK8, A6JIQ4, A6JL60, A6K2T4, A6K4S7, A6K7B1, A6KCI3, Adnp, Arid3a, Arnt, Ascl1, Atf2, Atf3, Atf7, B0BMU5, Bach2, Batf, Bcl6, Bhlhe40, Cebpb, Cebpd, Creb1, Crem, Cux1, E2f5, E2f6, Ebf1, Elf3, Erg, Esrra, Etv1, Etv4, F7EYG9, Fli1, Fosl1, Fosl2, Foxj2, Foxk2, Foxm1, Foxo1, Foxp2, Gata1, Gata6, Grhl2, Gtf2b, Hmbox1, Hnf1b, Hnf4g, Hsf1, Ikzf1, Irf1, Irf9, Jun, Jund, Kdm5b, Klf1, Klf5, Klf6, Lyl1, Maf, Maff, Max, Maz, Mbd3, Mef2a, Mef2c, Meis1, Meis2, Mnt, Mxi1, Myc, Mynn, Myod1, Ncoa2, Neurod1, Nfe2, Nfe2l2, Nfkb1, Nme2, Nr2f1, Nr2f2, Nr2f6, Nr3c1, Nr4a1, Nrf1, Pax8, Pdx1, Pgr, Pknox1, Q6MG87, Rbpj, Runx2, Runx3, Smad1, Smad3, Snai2, Sox11, Sox13, Sox6, Sp1, Srebf2, Tbp, Tcf12, Tcf3, Tcf7, Tead2, Tead4, Tfap2a, Thap1, Tp63, Twist1, Yy1, Zbtb7a, Zeb1, Zeb2, Zfp1007l1, Zfp273l-ps1, Zfp644, Zfp658, Zkscan1, Znf24, Znf750 [ReMap, DoRothEA confidence D]; A0A8I5ZMQ8, A6IHU9, A6KC47, Egr1, Ets1, Fos, Foxa1, Gata2, Gata3, Hnf4a, Mitf, Prdm14, Runx1, Spi1, Tal1, Tfap2c, Zfp263 [PAZAR, ReMap, DoRothEA confidence B]; A0A8I6ADX8, A6JL80, Bcl11a, Stat5b, Tcf7l2 [HOCOMOCO, ReMap, DoRothEA confidence C]; A0A8I6AMA1 [HOCOMOCO, JASPAR, ReMap, DoRothEA confidence C]; A0A8I6APA0, Epas1, Nfic, Rxra [ARACNe-GTEx, ReMap, DoRothEA confidence C]; A6IXY6, Rad21 [ENCODE-proximal]; Esr1 [JASPAR, PAZAR, ReMap, DoRothEA confidence B]; Esr2, Mafb, Pax5, Pou4f2, Rela, Znf143 [JASPAR, ReMap, DoRothEA confidence C]

Target: A6KMH0
Identifier: A6KMH0